# RNA biosynthesis > RNA polymerase III-dependent transcription > TFIIIb transcription factor complex > component BRF1

Organism: Oryza brachyantha
Source: MapMan bin assignment (PLAZA 5.0)

Genes assigned to this bin (2):
- LOC102706751 (transcription factor IIIB 60 kDa subunit-like)
- OB04G14810

Identifier: 15.4.3.1
Parent bin: RNA biosynthesis > RNA polymerase III-dependent transcription > TFIIIb transcription factor complex
